MapMan bin: Photosynthesis > photophosphorylation > photosystem II > PS-II complex > reaction center complex
Species: Allium sativum
Database: MapMan bin assignment (PLAZA 5.0)
Identifier: 1.1.1.2.1
Parent bin: Photosynthesis > photophosphorylation > photosystem II > PS-II complex
Child terms with annotated genes: Photosynthesis > photophosphorylation > photosystem II > PS-II complex > reaction center complex > component D1/PsbA (8); Photosynthesis > photophosphorylation > photosystem II > PS-II complex > reaction center complex > component D2/PsbD (6); Photosynthesis > photophosphorylation > photosystem II > PS-II complex > reaction center complex > component CP47/PsbB (5); Photosynthesis > photophosphorylation > photosystem II > PS-II complex > reaction center complex > component CP43/PsbC (2); Photosynthesis > photophosphorylation > photosystem II > PS-II complex > reaction center complex > cytochrome b559 heterodimer (1)

Photosynthesis > photophosphorylation > photosystem II > PS-II complex > reaction center complex > component D1/PsbA (8):
Asa0G02880 Asa1G03436 Asa2G07097 Asa4G05100 Asa5G00509 Asa5G03822 Asa6G02876 Asa8G05136

Photosynthesis > photophosphorylation > photosystem II > PS-II complex > reaction center complex > component D2/PsbD (6):
Asa7G06109, Asa3G05066, Asa8G03161, Asa0G00769, Asa0G01630, Asa4G05559

Photosynthesis > photophosphorylation > photosystem II > PS-II complex > reaction center complex > component CP47/PsbB (5):
Asa0G00981, Asa0G01636, Asa5G02579, Asa8G03163, Asa8G05539

Photosynthesis > photophosphorylation > photosystem II > PS-II complex > reaction center complex > component CP43/PsbC (2):
Asa0G01631, Asa8G03160

Photosynthesis > photophosphorylation > photosystem II > PS-II complex > reaction center complex > cytochrome b559 heterodimer (1):
Asa5G05886
